5-phospho-alpha-D-ribose 1-diphosphate biosynthesis in Thermocrinis albus DSM 14484

Class: Metabolic intermediate biosynthesis. Proteins placed by automatic annotation (unreviewed entries).

Sub-pathway: 5-phospho-alpha-D-ribose 1-diphosphate from D-ribose 5-phosphate (route I)
Step 1 of 1: ribose-phosphate diphosphokinase (EC 2.7.6.1). Genes: prs (Thal_0216, D3SNW4)
  D-ribose 5-phosphate + ATP = 5-phospho-alpha-D-ribose 1-diphosphate + AMP + H(+) [RHEA:15609]
